Glycerophospholipid metabolism in Sphingobacterium puteale

Class: Membrane lipid metabolism. Proteins placed by automatic annotation (unreviewed entries).

Member: glycerol-3-phosphate dehydrogenase [NAD(P)(+)] (EC 1.1.1.94); glycerol-3-phosphate dehydrogenase (NAD(+)) (EC 1.1.1.8). Genes: gpsA (D7322_07605, A0A420W0C4)
  sn-glycerol 3-phosphate + NAD(+) = dihydroxyacetone phosphate + NADH + H(+) [RHEA:11092]
  sn-glycerol 3-phosphate + NADP(+) = dihydroxyacetone phosphate + NADPH + H(+) [RHEA:11096]
